A KEGG organism pathway
Organism: Mycoplasmopsis phocirhinis (Prokaryotes > Bacteria > Mycoplasmatota > Mycoplasmopsis)
The steps and any description are KEGG's general ones. This genome's genes are matched to them by orthology.
Only part of this genome's gene assignments is listed here.

Reactions:
- Glycerone phosphate <=> D-Fructose 1,6-bisphosphate. D-Fructose 1,6-bisphosphate <=> Glycerone phosphate + D-Glyceraldehyde 3-phosphate (R01068, EC 4.1.2.13). Catalysed by fructose-bisphosphate aldolase, class II: fba (EG856_02570).

This pathway is Methane metabolism - Mycoplasmopsis phocirhinis.
KEGG pathway mphi00680
Class: Metabolism > Energy metabolism

Methane is metabolized principally by methanotrophs and methanogens in the global carbon cycle. Methanotrophs consume methane as the only source of carbon, while methanogens produce methane as a metabolic byproduct. Methylotrophs, which are microorganisms that can obtain energy for growth by oxidizing one-carbon compounds, such as methanol and methane, are situated between methanotrophs and methanogens. Methanogens can obtain energy for growth by converting a limited number of substrates to methane under anaerobic conditions. Three types of methanogenic pathways are known: CO2 to methane, methanol to methane, and acetate to methane. Methanogens use 2-mercaptoethanesulfonate (CoM; coenzyme M) as the terminal methyl carrier in methanogenesis and have four enzymes for CoM biosynthesis. Coenzyme B-Coenzyme M heterodisulfide reductase (Hdr), requiring for the final reaction steps of methanogenic pathway, is divided into two types: cytoplasmic HdrABC in most methanogens and membrane-bound HdrED in Methanosarcina species. In methanotrophs and methyltrophs methane is oxidized to form formaldehyde, which is at the diverging point for further oxidation to CO2 for energy source and assimilation for biosynthesis. There are three pathways that convert formaldehyde to C2 or C3 compounds: serine pathway, ribulose monophosphate pathway, and xylulose monophosphate pathway. The first two pathways are found in prokaryotes and the third is found in yeast. As a special case of methylotrophs, various amines can be used as carbon sources in trimethylamine metabolism.
